Organism: Sphingobacterium phlebotomi. Proteins placed by automatic annotation (unreviewed entries).

Sub-pathway: CO(2) and NH(3) from urea (urease route)
Step 1 of 1: urease (EC 3.5.1.5). Genes: ureC (FXV77_19165, A0A5D4GUJ5), ureA (FXV77_19160, A0A5D4H132)
  urea + 2 H2O + H(+) = hydrogencarbonate + 2 NH4(+) [RHEA:20557]

Pathway: urea degradation (nitrogen metabolism) in Sphingobacterium phlebotomi.
